Lipoprotein biosynthesis (diacylglyceryl transfer) in Pedobacter hartonius

Class: Protein modification. Proteins placed by automatic annotation (unreviewed entries).

Member: phosphatidylglycerol--prolipoprotein diacylglyceryl transferase (EC 2.5.1.145). Genes: lgt (SAMN05443550_10230, A0A1H3YIH9)
  L-cysteinyl-[prolipoprotein] + a 1,2-diacyl-sn-glycero-3-phospho-(1'-sn-glycerol) = an S-1,2-diacyl-sn-glyceryl-L-cysteinyl-[prolipoprotein] + sn-glycerol 1-phosphate + H(+) [RHEA:56712]
